Fatty acid metabolism in Hemiprocne comata

Class: Lipid metabolism. Proteins placed by automatic annotation (unreviewed entries).

Member. Genes: Acot12 (HEMCOM_R12435, A0A7K9CTF9), Acot11 (HEMCOM_R08094, A0A7K9DS02)
  butanoyl-CoA + H2O = butanoate + CoA + H(+) [RHEA:40111]
Other members. Genes: Tmem189 (HEMCOM_R02265, A0A7K9DMW7)
